AMP biosynthesis via de novo pathway in Macrococcus epidermidis

Class: Purine metabolism. Proteins placed by automatic annotation (unreviewed entries).

Sub-pathway: AMP from IMP
Step 1 of 2: adenylosuccinate synthase (EC 6.3.4.4). Genes: purA (BHU61_11215, A0A327ZNF1)
  IMP + L-aspartate + GTP = N(6)-(1,2-dicarboxyethyl)-AMP + GDP + phosphate + 2 H(+) [RHEA:15753]
Step 2 of 2: adenylosuccinate lyase (EC 4.3.2.2). Genes: BHU61_07355 (A0A327ZSK5)
  N(6)-(1,2-dicarboxyethyl)-AMP = fumarate + AMP [RHEA:16853]
  (2S)-2-[5-amino-1-(5-phospho-beta-D-ribosyl)imidazole-4-carboxamido]succinate = 5-amino-1-(5-phospho-beta-D-ribosyl)imidazole-4-carboxamide + fumarate [RHEA:23920]
